Glycine biosynthesis in Gordonia amarae NBRC 15530

Class: Amino-acid biosynthesis. Proteins placed by automatic annotation (unreviewed entries).

Sub-pathway: glycine from L-serine
Step 1 of 1: glycine hydroxymethyltransferase (EC 2.1.2.1). Genes: glyA (GOAMR_33_00960, G7GNT3)
  (6R)-5,10-methylene-5,6,7,8-tetrahydrofolate + glycine + H2O = (6S)-5,6,7,8-tetrahydrofolate + L-serine [RHEA:15481]
